Organism: Kribbella antiqua. Proteins placed by automatic annotation (unreviewed entries).

Sub-pathway: L-glutamate 5-semialdehyde from L-glutamate
Step 1 of 2: glutamate 5-kinase (EC 2.7.2.11). Genes: proB (EV646_109180, A0A4R2IL13)
  L-glutamate + ATP = L-glutamyl 5-phosphate + ADP [RHEA:14877]
Step 2 of 2: glutamate-5-semialdehyde dehydrogenase (EC 1.2.1.41). Genes: proA (EV646_109192, A0A4R2IM52)
  L-glutamate 5-semialdehyde + phosphate + NADP(+) = L-glutamyl 5-phosphate + NADPH + H(+) [RHEA:19541]

Sub-pathway: L-proline from L-glutamate 5-semialdehyde
Step 1 of 1: pyrroline-5-carboxylate reductase (EC 1.5.1.2). Genes: proC (EV646_103214, A0A4R2IXM1)
  L-proline + NAD(+) = (S)-1-pyrroline-5-carboxylate + NADH + 2 H(+) [RHEA:14105]
  L-proline + NADP(+) = (S)-1-pyrroline-5-carboxylate + NADPH + 2 H(+) [RHEA:14109]

Pathway: L-proline biosynthesis (amino-acid biosynthesis) in Kribbella antiqua.
